# Non-homologous end-joining - Haliotis rubra (blacklip abalone)
KEGG pathway hrj03450
Organism: Haliotis rubra (blacklip abalone) (Eukaryotes > Animals > other Protostomes > Mollusks)
Genes are placed on KEGG's reference pathway by orthology. The organism may not use every step.
Class: Genetic Information Processing > Replication and repair

Nonhomologous end joining (NHEJ) eliminates DNA double-strand breaks (DSBs) by direct ligation. NHEJ involves binding of the KU heterodimer to double-stranded DNA ends, recruitment of DNA-PKcs (MRX complex in yeast), processing of ends, and recruitment of the DNA ligase IV (LIG4)-XRCC4 complex, which brings about ligation. A recent study shows that bacteria accomplish NHEJ using just two proteins (Ku and DNA ligase), whereas eukaryotes require many factors. NHEJ repairs DSBs at all stages of the cell cycle, bringing about the ligation of two DNA DSBs without the need for sequence homology, and so is error-prone.

Genes:
124271255: X-ray repair cross-complementing protein 6-like [K10884]
124282590: X-ray repair cross-complementing protein 5-like [K10885]
124284947: protein artemis-like [K10887; EC 3.1.-.-]
124263906: LOW QUALITY PROTEIN: DNA-dependent protein kinase catalytic subunit-like [K06642; EC 2.7.11.1]
124267282: LOW QUALITY PROTEIN: DNA polymerase lambda-like [K03512; EC 2.7.7.7, 4.2.99.-]
124274608: DNA-directed DNA/RNA polymerase mu-like [K03513; EC 2.7.7.7]
124253683: LOW QUALITY PROTEIN: DNA ligase 4-like [K10777; EC 6.5.1.1]
124269086: DNA repair protein XRCC4-like [K10886]
124262679: LOW QUALITY PROTEIN: non-homologous end-joining factor 1-like [K10980]
124266222: DNA repair protein RAD50-like isoform X1 [K10866; EC 3.6.-.-]
124291727: LOW QUALITY PROTEIN: double-strand break repair protein MRE11-like [K10865]
124262701: flap endonuclease 1-like [K04799; EC 3.1.-.-]
